Organism: Adhaeribacter aerolatus. Proteins placed by automatic annotation (unreviewed entries).

Sub-pathway: D-glyceraldehyde 3-phosphate and glycerone phosphate from D-glucose
Step 2 of 4: glucose-6-phosphate isomerase (EC 5.3.1.9). Genes: pgi (AAE02nite_05500, A0A512AT56)
  alpha-D-glucose 6-phosphate = beta-D-fructose 6-phosphate [RHEA:11816]
Step 3 of 4: 6-phosphofructokinase (EC 2.7.1.11). Genes: pfkA (AAE02nite_11800, A0A512AUW4)
  beta-D-fructose 6-phosphate + ATP = beta-D-fructose 1,6-bisphosphate + ADP + H(+) [RHEA:16109]
Step 4 of 4: fructose-bisphosphate aldolase (EC 4.1.2.13). Genes: AAE02nite_01550 (A0A512ARZ9)
  beta-D-fructose 1,6-bisphosphate = D-glyceraldehyde 3-phosphate + dihydroxyacetone phosphate [RHEA:14729]

Sub-pathway: D-glyceraldehyde 3-phosphate from glycerone phosphate
Step 1 of 1: triose-phosphate isomerase (EC 5.3.1.1). Genes: tpiA (AAE02nite_09630, A0A512AUB0)
  D-glyceraldehyde 3-phosphate = dihydroxyacetone phosphate [RHEA:18585]

Sub-pathway: pyruvate from D-glyceraldehyde 3-phosphate
Step 2 of 5: phosphoglycerate kinase (EC 2.7.2.3). Genes: pgk (AAE02nite_01490, A0A512AS02)
  (2R)-3-phosphoglycerate + ATP = (2R)-3-phospho-glyceroyl phosphate + ADP [RHEA:14801]
Step 3 of 5: phosphoglycerate mutase (2,3-diphosphoglycerate-dependent) (EC 5.4.2.11); phosphoglycerate mutase (2,3-diphosphoglycerate-independent) (EC 5.4.2.12). Genes: gpmI (AAE02nite_33470, A0A512B159)
  (2R)-2-phosphoglycerate = (2R)-3-phosphoglycerate [RHEA:15901]
Step 4 of 5: phosphopyruvate hydratase (EC 4.2.1.11). Genes: eno (AAE02nite_00740, A0A512ARR7)
  (2R)-2-phosphoglycerate = phosphoenolpyruvate + H2O [RHEA:10164]
Step 5 of 5: pyruvate kinase (EC 2.7.1.40). Genes: pykA (AAE02nite_45180, A0A512B4E7)
  pyruvate + ATP = phosphoenolpyruvate + ADP + H(+) [RHEA:18157]

Not placed at a step:
Other members. Genes: AAE02nite_35640 (A0A512B1S0)

Pathway: glycolysis (carbohydrate degradation) in Adhaeribacter aerolatus.
